One subsystem of Gut microbiome atlas model msp_1836, a genome-scale metabolic model of unclassified Muribaculaceae (metagenomic species pangenome msp_1836): 19 reactions.
The model file names no subsystems; reactions are grouped by the subsystem or pathway that their identifiers have in BiGG, VMH, KEGG or MetaCyc, so a group may be only a fragment of its pathway.

reaction | equation | compartment | EC | gene rule | PMID
UDPglucose 4-epimerase | UDP-glucose <-> UDP-galactose | cytosol | 5.1.3.2 | - | -
UDP-D-galactopyranose furanomutase | UDP-galactose <-> UDP-D-galacto-1,4-furanose | cytosol | 5.4.99.9 | - | -
Galactosylglycerol galactohydrolase | H2O + Galactosylglycerol -> Glycerol + Galactose | cytosol | 3.2.1.22 | - | -
ATP:D-galactose 1-phosphotransferase | ATP + Galactose -> ADP + D-Galactose 1-phosphate | cytosol | 2.7.1.6 | - | -
1-alpha-D-Galactosyl-myo-inositol galactohydrolase | H2O + Galactinol -> Galactose + L-Inositol | cytosol | 3.2.1.22 | - | -
Epimelibiose galactohydrolase | H2O + Epimelibiose -> Galactose + D-Mannose | cytosol | 3.2.1.22 | - | -
Melibiitol galactohydrolase | H2O + Melibiitol -> Galactose + Sorbitol | cytosol | 3.2.1.22 | - | -
ATP:D-tagatose-6-phosphate 1-phosphotransferase | ATP + D-Tagatose 6-phosphate -> ADP + D-Tagatose 1,6-biphosphate | cytosol | 2.7.1.11, 2.7.1.144, 2.7.1.145, 2.7.1.56 | - | -
ITP:D-Tagatose 6-phosphate 1-phosphotransferase | ITP + D-Tagatose 6-phosphate <-> IDP + D-Tagatose 1,6-biphosphate | cytosol | 2.7.1.11 | - | -
CTP:D-Tagatose 6-phosphate 1-phosphotransferase | CTP + D-Tagatose 6-phosphate -> CDP + D-Tagatose 1,6-biphosphate | cytosol | 2.7.1.11 | - | -
UTP:D-Tagatose 6-phosphate 1-phosphotransferase | UTP + D-Tagatose 6-phosphate -> UDP + D-Tagatose 1,6-biphosphate | cytosol | 2.7.1.11 | - | -
a-galactosidase (stachyose) | H2O + Stachyose -> Galactose + Melitose | cytosol | 3.2.1.22 | - | -
Raffinose galactohydrolase | H2O + Melitose -> Sucrose + Galactose | cytosol | 3.2.1.22 | - | -
alpha-D-Glucoside glucohydrolase | H2O + Sucrose -> D-Glucose + D-Fructose | cytosol | 3.2.1.20, 3.2.1.26, 3.2.1.48 | - | -
Raffinose fructohydrolase | H2O + Melitose -> D-Fructose + Melibiose | cytosol | 3.2.1.26 | - | -
alpha-D-Glucoside glucohydrolase | H2O + Melibiose -> D-Glucose + Galactose | cytosol | 3.2.1.20, 3.2.1.22 | - | -
Stachyose fructohydrolase | H2O + Stachyose -> D-Fructose + Manninotriose | cytosol | 3.2.1.26 | - | -
rxn03838 | H2O + Manninotriose -> Galactose + Melibiose | cytosol | 3.2.1.22 | - | -
Protein-N(pai)-phosphohistidine:sugar N(pai)-phosphotransferase | H+ + Dulcose + Protein N-pros-phosphohistidine -> Galactitol 1-phosphate + Protein histidine | cytosol | 2.7.1.69 | - | -

Subsystem: Galactose metabolism